Pathway: Chlorocyclohexane and chlorobenzene degradation - Dietzia kunjamensis
KEGG pathway dkn00361
Organism: Dietzia kunjamensis (Prokaryotes > Bacteria > Actinomycetota > Dietzia)
The steps and any description are KEGG's general ones. This genome's genes are matched to them by orthology.
Class: Metabolism > Xenobiotics biodegradation and metabolism

[Reactions]
* 2,5-Dichloro-carboxymethylenebut-2-en-4-olide => 2,5-Dichloro-4-oxohex-2-enedioate. 2,5-Dichloro-carboxymethylenebut-2-en-4-olide + H2O <=> 2,5-Dichloro-4-oxohex-2-enedioate (R06835, EC 3.1.1.45). Catalysed by carboxymethylenebutenolidase: NHB83_16565.
* Chloroacetic acid => Glycolate. Chloroacetic acid + H2O <=> Glycolate + Hydrochloric acid (R05287, EC 3.8.1.2). Catalysed by 2-haloacid dehalogenase: NHB83_16100.
* cis-2-Chloro-4-carboxymethylenebut-2-en-1,4-olide => 2-Chloromaleylacetate. cis-2-Chloro-4-carboxymethylenebut-2-en-1,4-olide + H2O <=> 2-Chloromaleylacetate (R05511, EC 3.1.1.45). Catalysed by carboxymethylenebutenolidase: NHB83_16565.
* trans-4-Carboxymethylenebut-2-en-4-olide => 2-Maleylacetate. trans-4-Carboxymethylenebut-2-en-4-olide + H2O <=> 2-Maleylacetate (R06838, EC 3.1.1.45). Catalysed by carboxymethylenebutenolidase: NHB83_16565.
* 4-Chlorocatechol => 3-Chloro-cis,cis-muconate. 4-Chlorocatechol + Oxygen <=> 3-Chloro-cis,cis-muconate (R04258, EC 1.13.11.1). Catalysed by catechol 1,2-dioxygenase: catA (NHB83_05190).
* cis-4-Carboxymethylenebut-2-en-4-olide => 2-Maleylacetate. cis-4-Carboxymethylenebut-2-en-4-olide + H2O <=> 2-Maleylacetate (R03893, EC 3.1.1.45). Catalysed by carboxymethylenebutenolidase: NHB83_16565.
* 3-Chloro-cis,cis-muconate => Protoanemonin. 3-Chloro-cis,cis-muconate <=> Protoanemonin + Hydrochloric acid + CO2 (R05390, EC 5.5.1.1). Catalysed by muconate cycloisomerase: NHB83_05195.
* Protoanemonin => cis-Acetylacrylate. Protoanemonin + H2O <=> cis-Acetylacrylate (R05510, EC 3.1.1.45). Catalysed by carboxymethylenebutenolidase: NHB83_16565.
* 4-Chlorocatechol => 5-Chloro-2-hydroxymuconic semialdehyde. 4-Chlorocatechol + Oxygen <=> 5-Chloro-2-hydroxymuconic semialdehyde (R05406, EC 1.13.11.2). Catalysed by catechol 2,3-dioxygenase: NHB83_00900.
* Tetrachlorocatechol => Tetrachloro-cis,cis-muconate. Tetrachlorocatechol + Oxygen <=> Tetrachloro-cis,cis-muconate (R09134, EC 1.13.11.1). Catalysed by catechol 1,2-dioxygenase: catA.
* 2,3,5-Trichlorodienelactone => 2,3,5-Trichloromaleylacetate. 2,3,5-Trichlorodienelactone + H2O <=> 2,3,5-Trichloromaleylacetate (R09136, EC 3.1.1.45). Catalysed by carboxymethylenebutenolidase: NHB83_16565.
